Organism: Candidatus Desulfobacillus denitrificans, genome GCA_017347485.1 (Betaproteobacteria); 7 of 9 orthologous groups of one pathway present.

- NadB, Aspartate oxidase (COG0029; EC 1.4.3.16): DSYM_15970 (BBO20898.1, 525 aa)
  L-aspartate + O2 = iminosuccinate + H2O2
- NadA, Quinolinate synthase (COG0379; EC 2.5.1.72): DSYM_03230 (BBO19624.1, 365 aa)
  iminosuccinate + dihydroxyacetone phosphate = quinolinate + phosphate + 2 H2O + H(+)
- NadC, Nicotinate-nucleotide pyrophosphorylase (COG0157; EC 2.4.2.19): DSYM_18730 (BBO21174.1, 282 aa)
  nicotinate beta-D-ribonucleotide + CO2 + diphosphate = quinolinate + 5-phospho-alpha-D-ribose 1-diphosphate + 2 H(+)
- PncB, Nicotinate phosphoribosyltransferase (COG1488; EC 6.3.4.21): DSYM_16920 (BBO20993.1, 444 aa)
  5-phospho-alpha-D-ribose 1-diphosphate + nicotinate + ATP + H2O = nicotinate beta-D-ribonucleotide + ADP + phosphate + diphosphate
- NadD, Nicotinate mononucleotide adenylyltransferase (COG1057; EC 2.7.7.18): DSYM_01480 (BBO19449.1, 219 aa)
  nicotinate beta-D-ribonucleotide + ATP + H(+) = deamido-NAD(+) + diphosphate
- NadE, NAD+ synthase (COG0171; EC 6.3.1.5): DSYM_21950 (BBO21496.1, 541 aa)
  deamido-NAD(+) + NH4(+) + ATP = AMP + diphosphate + NAD(+) + H(+)
- PncC, Nicotinamide mononucleotide deamidase (COG1546; EC 3.5.1.42): DSYM_30020 (BBO22303.1, 171 aa)
  beta-nicotinamide D-ribonucleotide + H2O = nicotinate beta-D-ribonucleotide + NH4(+)
Not found in this genome: NadR (COG1056), NadR3 (COG3172)

Pathway or system: NAD biosynthesis.
